Target: Saxo2
Organism: Mus musculus (translated from human by orthology)
Evidence: text mining, prediction, high-throughput screens or automatic expansion of pathway diagrams; not curated as such by hand
Identifier: Q8BQB6
Protein name: Stabilizer of axonemal microtubules 2

Text-mined or predicted regulation:
- Foxa1 (Hepatocyte nuclear factor 3-alpha) regulates transcription of Saxo2 [ENCODE-proximal, PAZAR, DoRothEA confidence D; PMID 21572391]
- Transcription factors without a cited paper, each regulates transcription of Saxo2: Ets1, Runx1 [PAZAR, DoRothEA confidence D]; Foxa2 [ENCODE-proximal]; Vdr [HOCOMOCO, PAZAR, DoRothEA confidence C]